Organism: Hydrogenophaga aromaticivorans. Proteins placed by automatic annotation (unreviewed entries).

Other members. Genes: efp (F3K02_26445, A0A7Y8H2M6)

Pathway: polypeptide chain elongation (protein biosynthesis) in Hydrogenophaga aromaticivorans.
